A KEGG organism pathway
Organism: Burkholderia territorii (Prokaryotes > Bacteria > Betaproteobacteria > Burkholderia)
The steps and any description are KEGG's general ones. This genome's genes are matched to them by orthology.

[Reaction sequence 1 (genes listed for only part of it)]
1) L-Aspartate => 4-Phospho-L-aspartate. ATP + L-Aspartate <=> ADP + 4-Phospho-L-aspartate (R00480, EC 2.7.2.4). Catalysed by aspartate kinase: WS51_20725.
2) 4-Phospho-L-aspartate => L-Aspartate 4-semialdehyde. L-Aspartate 4-semialdehyde + Orthophosphate + NADP+ <=> 4-Phospho-L-aspartate + NADPH + H+ (R02291, EC 1.2.1.11). Catalysed by aspartate-semialdehyde dehydrogenase: WS51_03200.
3) L-Aspartate 4-semialdehyde <=> L-Homoserine. L-Homoserine + NAD+ <=> L-Aspartate 4-semialdehyde + NADH + H+ (R01773, EC 1.1.1.3). Catalysed by homoserine dehydrogenase: WS51_19665. Alternatively: L-Homoserine + NADP+ <=> L-Aspartate 4-semialdehyde + NADPH + H+ (R01775, EC 1.1.1.3). Catalysed by homoserine dehydrogenase: WS51_19665.
4) L-Homoserine <=> O-Succinyl-L-homoserine. Succinyl-CoA + L-Homoserine <=> CoA + O-Succinyl-L-homoserine (R01777, EC 2.3.1.46). Catalysed by homoserine O-acetyltransferase/O-succinyltransferase: metX (WS51_25855).
5) O-Succinyl-L-homoserine => L-Cystathionine. Reaction R03260. No gene is listed for this step.
6) From the product of step 3: L-Homoserine => O-Phospho-L-homoserine. Reaction R01771. No gene is listed for this step.
7) O-Phospho-L-homoserine => L-Cystathionine. Reaction R13363. No gene is listed for this step.
8) L-Cystathionine => L-Homocysteine. L-Cystathionine + H2O <=> L-Homocysteine + Ammonia + Pyruvate (R01286, EC 4.4.1.13). Catalysed by cysteine-S-conjugate beta-lyase: WS51_00325, WS51_19315.
9) L-Homocysteine => L-Methionine. 5-Methyltetrahydrofolate + L-Homocysteine <=> Tetrahydrofolate + L-Methionine (R00946, EC 2.1.1.13). Catalysed by 5-methyltetrahydrofolate--homocysteine methyltransferase: WS51_24920, WS51_24925. Alternatively: 5-Methyltetrahydropteroyltri-L-glutamate + L-Homocysteine <=> Tetrahydropteroyltri-L-glutamate + L-Methionine (R04405, EC 2.1.1.14). Catalysed by 5-methyltetrahydropteroyltriglutamate--homocysteine methyltransferase: WS51_09365.

[Reaction sequence 2 (genes listed for only part of it)]
1) L-Methionine => S-Adenosyl-L-methionine. Orthophosphate + Diphosphate + S-Adenosyl-L-methionine <=> ATP + L-Methionine + H2O (R00177, EC 2.5.1.6). Catalysed by S-adenosylmethionine synthetase: WS51_25775.
2) S-Adenosyl-L-methionine => S-Adenosyl-L-homocysteine. S-Adenosyl-L-methionine + DNA cytosine <=> S-Adenosyl-L-homocysteine + 5-Methylcytosine in DNA (R04858, EC 2.1.1.37). Catalysed by DNA (cytosine-5)-methyltransferase 1: WS51_18145.
3) S-Adenosyl-L-homocysteine => L-Homocysteine. S-Adenosyl-L-homocysteine + H2O <=> Adenosine + L-Homocysteine (R00192, EC 3.13.2.1). Catalysed by adenosylhomocysteinase: WS51_11765.
4) L-Serine + L-Homocysteine => L-Cystathionine. Reaction R01290. No gene is listed for this step.

[Further reactions]
* S-Adenosylmethioninamine => 5'-Methylthioadenosine. S-Adenosylmethioninamine + Putrescine <=> 5'-Methylthioadenosine + Spermidine (R01920, EC 2.5.1.16). Catalysed by spermidine synthase: WS51_13525, WS51_27435.
* 5'-Methylthioadenosine => 5-Methylthio-D-ribose. 5'-Methylthioadenosine + H2O <=> Adenine + 5-Methylthio-D-ribose (R01401, EC 3.2.2.9). Catalysed by adenosylhomocysteine nucleosidase: WS51_17445.
* 5'-Methylthioadenosine => S-Methyl-5-thio-D-ribose 1-phosphate. 5'-Methylthioadenosine + Orthophosphate <=> Adenine + S-Methyl-5-thio-D-ribose 1-phosphate (R01402, EC 2.4.2.28). Catalysed by purine-nucleoside/S-methyl-5'-thioadenosine phosphorylase / adenosine deaminase: WS51_19360.
* 4-Methylthio-2-oxobutanoic acid => L-Methionine. 4-Methylthio-2-oxobutanoic acid + L-Glutamate <=> L-Methionine + 2-Oxoglutarate (R07396, EC 2.6.1.57). Catalysed by aromatic-amino-acid transaminase: WS51_04995, WS51_21165, WS51_21415.
* S-Adenosyl-L-homocysteine => S-Ribosyl-L-homocysteine. S-Adenosyl-L-homocysteine + H2O <=> S-Ribosyl-L-homocysteine + Adenine (R00194, EC 3.2.2.9). Catalysed by adenosylhomocysteine nucleosidase: WS51_17445.
* L-Serine <=> O-Acetyl-L-serine. L-Serine + Acetyl-CoA <=> O-Acetyl-L-serine + CoA (R00586, EC 2.3.1.30). Catalysed by serine O-acetyltransferase: WS51_00220, WS51_20770.
* Methanethiol => L-Methionine. O-Acetyl-L-homoserine + Methanethiol <=> L-Methionine + Acetate (R00651, EC 2.5.1.49). Catalysed by O-acetylhomoserine (thiol)-lyase: WS51_02075.
* S-Adenosyl-L-methionine => N-Acyl-L-homoserine lactone + 5'-Methylthioadenosine. Acyl-[acyl-carrier protein] + S-Adenosyl-L-methionine <=> Acyl-carrier protein + 5'-Methylthioadenosine + N-Acyl-L-homoserine lactone (R08940, EC 2.3.1.184). Catalysed by acyl homoserine lactone synthase: WS51_07030.
* L-Homoserine => O-Acetyl-L-homoserine. Acetyl-CoA + L-Homoserine <=> CoA + O-Acetyl-L-homoserine (R01776, EC 2.3.1.31). Catalysed by homoserine O-acetyltransferase/O-succinyltransferase: metX.
* O-Acetyl-L-homoserine => L-Homocysteine. O-Acetyl-L-homoserine + Hydrogen sulfide <=> L-Homocysteine + Acetate (R01287, EC 2.5.1.49). Catalysed by O-acetylhomoserine (thiol)-lyase: WS51_02075.
* O-Acetyl-L-homoserine => L-Homocysteine. O-Acetyl-L-homoserine + Thiosulfate + Thioredoxin + H+ <=> L-Homocysteine + Sulfite + Thioredoxin disulfide + Acetate (R02026). Catalysed by O-acetylhomoserine (thiol)-lyase: WS51_02075.
* 2-Oxobutanoate <=> (S)-2-Aminobutanoate. (S)-2-Aminobutanoate + 2-Oxoglutarate <=> 2-Oxobutanoate + L-Glutamate (R10991, EC 2.6.1.42). Catalysed by branched-chain amino acid aminotransferase: WS51_23580.
* (S)-2-Aminobutanoate => gamma-L-Glutamyl-L-2-aminobutyrate. ATP + L-Glutamate + (S)-2-Aminobutanoate <=> ADP + Orthophosphate + gamma-L-Glutamyl-L-2-aminobutyrate (R10993, EC 6.3.2.2). Catalysed by glutamate---cysteine ligase: WS51_24675, WS51_26175.
* O-Succinyl-L-homoserine => L-Homocysteine. O-Succinyl-L-homoserine + Hydrogen sulfide <=> L-Homocysteine + Succinate (R01288, EC 2.5.1.-). Catalysed by O-succinylhomoserine sulfhydrylase: WS51_03260.
* L-Cysteine <=> Pyruvate. L-Cysteine + H2O <=> Hydrogen sulfide + Pyruvate + Ammonia (R00782, EC 4.4.1.13). Catalysed by cysteine-S-conjugate beta-lyase: WS51_00325, WS51_19315.
* Mercaptopyruvate => Pyruvate. Mercaptopyruvate + Thioredoxin <=> Hydrogen sulfide + Pyruvate + Thioredoxin disulfide (R03105, EC 2.8.1.2). Catalysed by thiosulfate/3-mercaptopyruvate sulfurtransferase: WS51_02810.
* L-Cysteine <=> D-Cysteine (R00903, EC 5.1.1.10). Catalysed by amino-acid racemase: WS51_21055.
* L-Cystine => Thiocysteine. L-Cystine + H2O <=> Pyruvate + Ammonia + Thiocysteine (R02408, EC 4.4.1.13). Catalysed by cysteine-S-conjugate beta-lyase: WS51_00325, WS51_19315.
* L-Serine => Dehydroalanine. L-Serine <=> Dehydroalanine + H2O (R00590, EC 4.3.1.17). Catalysed by L-serine dehydratase: WS51_08925, WS51_11520; L-serine/L-threonine ammonia-lyase: WS51_16625.
* O-Phospho-L-serine <=> 3-Phosphonooxypyruvate. O-Phospho-L-serine + 2-Oxoglutarate <=> 3-Phosphonooxypyruvate + L-Glutamate (R04173, EC 2.6.1.52). Catalysed by phosphoserine aminotransferase: WS51_15460.
* 3-Phosphonooxypyruvate <=> 3-Phospho-D-glycerate. 3-Phospho-D-glycerate + NAD+ <=> 3-Phosphonooxypyruvate + NADH + H+ (R01513, EC 1.1.1.95). Catalysed by D-3-phosphoglycerate dehydrogenase / 2-oxoglutarate reductase: WS51_26025.
* 1-Aminocyclopropane-1-carboxylate => 2-Oxobutanoate. 1-Aminocyclopropane-1-carboxylate + H2O <=> 2-Oxobutanoate + Ammonia (R00997, EC 3.5.99.7). Catalysed by 1-aminocyclopropane-1-carboxylate deaminase: WS51_00815.
* O-Acetyl-L-serine => S-Sulfo-L-cysteine. O-Acetyl-L-serine + Thiosulfate <=> S-Sulfo-L-cysteine + Acetate (R03132, EC 2.5.1.144). Catalysed by S-sulfo-L-cysteine synthase (O-acetyl-L-serine-dependent): WS51_15525.
* L-Methionine S-oxide => L-Methionine. L-Methionine + Thioredoxin disulfide + H2O <=> L-Methionine S-oxide + Thioredoxin (R02025, EC 1.8.4.14). Catalysed by L-methionine (R)-S-oxide reductase: WS51_16020.
* (2R)-3-Sulfolactate <=> 3-Sulfopyruvate. (2R)-3-Sulfolactate + NAD+ <=> 3-Sulfopyruvate + NADH + H+ (R07136, EC 1.1.1.37). Catalysed by malate dehydrogenase: WS51_03095, WS51_28535.

[Compounds on the reference map, across all species]
S-Adenosyl-L-methionine; S-Adenosyl-L-homocysteine; Pyruvate; L-Alanine; L-Aspartate; Glutathione; Sulfate; L-Serine; L-Methionine; Sulfite; L-Cysteine; 2-Oxobutanoate; L-Homocysteine; 5'-Methylthioadenosine; 3-Phospho-D-glycerate; L-Homoserine; Hydrogen sulfide; Methanethiol; L-Aspartate 4-semialdehyde; L-Cystine; L-Cysteate; 3-Sulfino-L-alanine; D-Cysteine; Mercaptopyruvate; O-Acetyl-L-serine; O-Phospho-L-serine; O-Acetyl-L-homoserine; O-Phospho-L-homoserine; O-Succinyl-L-homoserine; S-Adenosylmethioninamine; 4-Methylthio-2-oxobutanoic acid; 1-Aminocyclopropane-1-carboxylate; L-Homocystine; Thiocysteine; Dehydroalanine; L-Cystathionine; (S)-2-Aminobutanoate; L-Methionine S-oxide; 4-Phospho-L-aspartate; 5-Methylthio-D-ribose; N-Formylmethionine; 3-Phosphonooxypyruvate; S-Inosyl-L-homocysteine; S-Ribosyl-L-homocysteine; S-Methyl-5-thio-D-ribose 1-phosphate; S-Methyl-5-thio-D-ribulose 1-phosphate; Nicotianamine; Aminoacyl-L-methionine; S-Glutathionyl-L-cysteine; 3-Sulfinylpyruvate; 3-Sulfopyruvate; 3-Mercaptolactate; S-Sulfo-L-cysteine; Ethylene; 3-(Methylthio)propanoate; Sulfur dioxide; 1-Deoxy-D-xylulose 5-phosphate; HSO3-; (S)-3-Sulfolactate; (2R)-3-Sulfolactate; 1,2-Dihydroxy-5-(methylthio)pent-1-en-3-one; 2,3-Diketo-5-methylthiopentyl-1-phosphate; 2-Hydroxy-3-keto-5-methylthiopentenyl-1-phosphate; N-Acyl-L-homoserine lactone; 5'-S-Methyl-5'-thioinosine; gamma-L-Glutamyl-L-2-aminobutyrate; Ophthalmate; S-Methyl-1-thio-D-xylulose 5-phosphate

This pathway is Cysteine and methionine metabolism - Burkholderia territorii.
KEGG pathway btei00270
Class: Metabolism > Amino acid metabolism

Cysteine and methionine are sulfur-containing amino acids. Cysteine is synthesized from serine through different pathways in different organism groups. In bacteria and plants, cysteine is converted from serine (via acetylserine) by transfer of hydrogen sulfide. In animals, methionine-derived homocysteine is used as sulfur source and its condensation product with serine (cystathionine) is converted to cysteine. Cysteine is metabolized to pyruvate in multiple routes. Methionine is an essential amino acid, which animals cannot synthesize. In bacteria and plants, methionine is synthesized from aspartate. S-Adenosylmethionine (SAM), synthesized from methionine and ATP, is a methyl group donor in many important transfer reactions including DNA methylation for regulation of gene expression. SAM may also be used to regenerate methionine in the methionine salvage pathway.

[Related pathways]
* Glycolysis / Gluconeogenesis; Alanine, aspartate and glutamate metabolism; Glycine, serine and threonine metabolism; Valine, leucine and isoleucine biosynthesis; Taurine and hypotaurine metabolism; Glutathione metabolism; Pyruvate metabolism; Propanoate metabolism; Pantothenate and CoA biosynthesis; Terpenoid backbone biosynthesis; Sulfur metabolism
